# FIMP
Organism: Homo sapiens
Evidence: text mining, prediction, high-throughput screens or automatic expansion of pathway diagrams; not curated as such by hand
Identifier: Q96LL3
Protein name: Fertilization-influencing membrane protein 1

Text-mined or predicted regulation:
- Transcription factors without a cited paper, each regulates transcription of FIMP: CTCF, EGR1, FOS, TFAP2C [PAZAR, DoRothEA confidence D]

Intercellular roles and location: plasma membrane, plasma membrane transmembrane, transmembrane, transmembrane predicted